Riboflavin biosynthesis in Eubacterium ramulus ATCC 29099

Class: Cofactor biosynthesis. Proteins placed by automatic annotation (unreviewed entries).

Sub-pathway: 2-hydroxy-3-oxobutyl phosphate from D-ribulose 5-phosphate
Step 1 of 1: 3,4-dihydroxy-2-butanone-4-phosphate synthase (EC 4.1.99.12); GTP cyclohydrolase II (EC 3.5.4.25). Genes: ribBA (HMPREF0373_02758, U2NX46)
  D-ribulose 5-phosphate = (2S)-2-hydroxy-3-oxobutyl phosphate + formate + H(+) [RHEA:18457]
  GTP + 4 H2O = 2,5-diamino-6-hydroxy-4-(5-phosphoribosylamino)-pyrimidine + formate + 2 phosphate + 3 H(+) [RHEA:23704]

Sub-pathway: 5-amino-6-(D-ribitylamino)uracil from GTP
Step 2 of 4: diaminohydroxyphosphoribosylaminopyrimidine deaminase (EC 3.5.4.26); 5-amino-6-(5-phosphoribosylamino)uracil reductase (EC 1.1.1.193). Genes: HMPREF0373_02760 (U2QV89)
  2,5-diamino-6-hydroxy-4-(5-phosphoribosylamino)-pyrimidine + H2O + H(+) = 5-amino-6-(5-phospho-D-ribosylamino)uracil + NH4(+) [RHEA:21868]
  5-amino-6-(5-phospho-D-ribitylamino)uracil + NADP(+) = 5-amino-6-(5-phospho-D-ribosylamino)uracil + NADPH + H(+) [RHEA:17845]

Sub-pathway: riboflavin from 2-hydroxy-3-oxobutyl phosphate and 5-amino-6-(D-ribitylamino)uracil
Step 1 of 2: 6,7-dimethyl-8-ribityllumazine synthase (EC 2.5.1.78). Genes: ribH (HMPREF0373_02757, U2PFX0)
  (2S)-2-hydroxy-3-oxobutyl phosphate + 5-amino-6-(D-ribitylamino)uracil = 6,7-dimethyl-8-(1-D-ribityl)lumazine + phosphate + 2 H2O + H(+) [RHEA:26152]
